Cholesterol biosynthesis 3 (Kandustch-Russell pathway) in Seriola lalandi dorsalis
Subsystem of 1841481 (GEMsforTrophicLevels), a genome-scale metabolic model of Seriola lalandi dorsalis. It holds 16 reactions and 10 genes.

reaction | equation | compartment | EC | gene rule | PMID
HMR_1535 | H+ + lanosterol + NADPH → 24,25-dihydrolanosterol + NADP+ | cytosol | 1.3.1.72 | dhcr24 | -
Sterol 14Alpha-Demethylase | 24,25-dihydrolanosterol + H+ + NADPH + O2 → 4,4-dimethyl-14alpha-hydroxymethyl-5alpha-cholesta-8-en-3beta-ol + H2O + NADP+ | cytosol | 1.14.13.70 | cyp51a1 | -
Sterol 14Alpha-Demethylase | 4,4-dimethyl-14alpha-hydroxymethyl-5alpha-cholesta-8-en-3beta-ol + H+ + NADPH + O2 → 4,4-dimethyl-14alpha-formyl-5alpha-cholesta-8-en-3beta-ol + 2 H2O + NADP+ | cytosol | 1.14.13.70 | cyp51a1 | -
Sterol 14Alpha-Demethylase | 4,4-dimethyl-14alpha-formyl-5alpha-cholesta-8-en-3beta-ol + NADPH + O2 → 4,4-dimethyl-5alpha-cholesta-8,14-dien-3-beta-ol + formate + H2O + NADP+ | cytosol | 1.14.13.70 | cyp51a1 | -
Delta14-Sterol Reductase | 4,4-dimethyl-5alpha-cholesta-8,14-dien-3-beta-ol + H+ + NADPH → 4,4-dimethyl-5alpha-cholesta-8-en-3-beta-ol + NADP+ | cytosol | 1.3.1.70 | tm7sf2 or lbr | 11111101
Methylsterol Monooxygenase | 4,4-dimethyl-5alpha-cholesta-8-en-3-beta-ol + H+ + NADPH + O2 → 4alpha-hydroxymethyl-4beta-methyl-5alpha-cholesta-8-en-3beta-ol + H2O + NADP+ | cytosol | 1.14.13.72 | msmo1 or faxdc2 | -
Methylsterol Monooxygenase | 4alpha-hydroxymethyl-4beta-methyl-5alpha-cholesta-8-en-3beta-ol + H+ + NADPH + O2 → 4alpha-formyl-4beta-methyl-5alpha-cholesta-8-en-3beta-ol + 2 H2O + NADP+ | cytosol | 1.14.13.72 | msmo1 or faxdc2 | -
Methylsterol Monooxygenase | 4alpha-formyl-4beta-methyl-5alpha-cholesta-8-en-3beta-ol + H+ + NADPH + O2 → 4alpha-carboxy-4beta-methyl-5alpha-cholesta-8-en-3beta-ol + H2O + NADP+ | cytosol | 1.14.13.72 | msmo1 or faxdc2 | -
3Beta-Hydroxysteroid-4Alpha-Carboxylate 3-Dehydrogenase (Decarboxylating) | 4alpha-carboxy-4beta-methyl-5alpha-cholesta-8-en-3beta-ol + NADP+ → 4alpha-methyl-5alpha-cholesta-8-en-3-one + CO2 + H+ + NADPH | cytosol | 1.1.1.170 | nsdhl | -
3Beta-Hydroxysteroid 3-Dehydrogenase | 4alpha-methyl-5alpha-cholesta-8-en-3-one + H+ + NADPH → 4alpha-methyl-cholesta-8-enol + NADP+ | cytosol | 1.1.1.270 | hsd17b7 or LOC111670521 | -
Methylsterol Monooxygenase | 4alpha-methyl-cholesta-8-enol + H+ + NADPH + O2 → 4alpha-hydroxymethyl-5alpha-cholesta-8-en-3beta-ol + H2O + NADP+ | cytosol | 1.14.13.72 | msmo1 or faxdc2 | -
Methylsterol Monooxygenase | 4alpha-hydroxymethyl-5alpha-cholesta-8-en-3beta-ol + H+ + NADPH + O2 → 4alpha-formyl-5alpha-cholesta-8-en-3beta-ol + 2 H2O + NADP+ | cytosol | 1.14.13.72 | msmo1 or faxdc2 | -
Methylsterol Monooxygenase | 4alpha-formyl-5alpha-cholesta-8-en-3beta-ol + H+ + NADPH + O2 → 4alpha-carboxy-5alpha-cholesta-8-en-3beta-ol + H2O + NADP+ | cytosol | 1.14.13.72 | msmo1 or faxdc2 | -
3Beta-Hydroxysteroid-4Alpha-Carboxylate 3-Dehydrogenase (Decarboxylating) | 4alpha-carboxy-5alpha-cholesta-8-en-3beta-ol + NADP+ → 5alpha-cholesta-8-en-3-one + CO2 + H+ + NADPH | cytosol | 1.1.1.170 | nsdhl | -
3Beta-Hydroxysteroid 3-Dehydrogenase | 5alpha-cholesta-8-en-3-one + H+ + NADPH → cholestenol + NADP+ | cytosol | 1.1.1.270 | hsd17b7 or LOC111670521 | -
HMR_1553 | cholestenol → lathosterol | cytosol | 5.3.3.5 | ebp | 11111101, 12133002, 4475632, 5810070

Genes: dhcr24, cyp51a1, tm7sf2, lbr, msmo1, faxdc2, nsdhl, hsd17b7, LOC111670521, ebp